Organism: Streptoalloteichus hindustanus. Proteins placed by automatic annotation (unreviewed entries).

Member: apolipoprotein N-acyltransferase (EC 2.3.1.269). Genes: lnt (SAMN05444320_107161, A0A1M5I8L9)
  N-terminal S-1,2-diacyl-sn-glyceryl-L-cysteinyl-[lipoprotein] + a glycerophospholipid = N-acyl-S-1,2-diacyl-sn-glyceryl-L-cysteinyl-[lipoprotein] + a 2-acyl-sn-glycero-3-phospholipid + H(+) [RHEA:48228]

Pathway: lipoprotein biosynthesis (N-acyl transfer) (protein modification) in Streptoalloteichus hindustanus.
